Tetrahydrofolylpolyglutamate biosynthesis in Ictidomys tridecemlineatus

Class: Cofactor biosynthesis. Proteins placed by automatic annotation (unreviewed entries).

Member: tetrahydrofolate synthase (EC 6.3.2.17). Genes: Fpgs (I3MBD5)
  (6S)-5,6,7,8-tetrahydrofolyl-(gamma-L-Glu)(n) + L-glutamate + ATP = (6S)-5,6,7,8-tetrahydrofolyl-(gamma-L-Glu)(n+1) + ADP + phosphate + H(+) [RHEA:10580]
Other members. Genes: Fpgs (A0A287DBM7)
